# Phytohormone action > strigolactone > perception and signal transduction > signal modulator (SMXL)

Organism: Glycine max
Source: MapMan bin assignment (PLAZA 5.0)

Genes assigned to this bin (19):
- Glyma.01G112300
- Glyma.18G026600
- LOC100775479 (protein SMAX1-LIKE 3)
- LOC100776148 (protein SMAX1-LIKE 6)
- LOC100785122 (protein SUPPRESSOR OF MAX2 1)
- LOC100785754 (protein SMAX1-LIKE 4)
- LOC100800606 (protein SMAX1-LIKE 8)
- LOC100800986 (protein SMAX1-LIKE 3)
- LOC100804458 (protein SMAX1-LIKE 6)
- LOC100805591 (protein SMAX1-LIKE 7)
- LOC100807485 (protein SMAX1-LIKE 3)
- LOC100809965 (protein SUPPRESSOR OF MAX2 1)
- LOC100811773 (protein SMAX1-LIKE 3)
- LOC100813578 (protein SMAX1-LIKE 3)
- LOC100814376 (protein SMAX1-LIKE 4)
- LOC100816045 (protein SMAX1-LIKE 4)
- LOC100818456 (protein SMAX1-LIKE 6)
- LOC100818716 (protein SMAX1-LIKE 3)
- LOC102660146 (protein SMAX1-LIKE 4)

Identifier: 11.9.2.3
Parent bin: Phytohormone action > strigolactone > perception and signal transduction
